# Carbon fixation pathways in prokaryotes - Intestinibacter bartlettii
KEGG pathway ibr00720
Organism: Intestinibacter bartlettii (Prokaryotes > Bacteria > Clostridia > Intestinibacter)
The steps and any description are KEGG's general ones. This genome's genes are matched to them by orthology.
Only part of this genome's gene assignments is listed here.
Class: Metabolism > Energy metabolism

Reductive acetyl-CoA pathway (Wood-Ljungdahl pathway) (module M00377, complete in this genome)
1. CO2 => CO. CO + H2O + 2 Oxidized ferredoxin <=> CO2 + 2 Reduced ferredoxin + 2 H+ (R07157, EC 1.2.7.4). Catalysed by anaerobic carbon-monoxide dehydrogenase iron sulfur subunit: NQ514_02300; anaerobic carbon-monoxide dehydrogenase catalytic subunit: cooS (NQ514_02295), cooS (NQ514_13145).
2. From the substrate of step 1: CO2 => Formate. CO2 + Hydrogen <=> Formate (R12754, EC 1.17.98.5). Catalysed by formate dehydrogenase (hydrogenase) / hydrogen-dependent carbon dioxide reductase: fdhF (NQ514_03145).
3. Formate + Tetrahydrofolate => 10-Formyltetrahydrofolate. Tetrahydrofolate + Formate + ATP <=> ADP + Orthophosphate + 10-Formyltetrahydrofolate (R00943, EC 6.3.4.3). Catalysed by formate--tetrahydrofolate ligase: NQ514_02865, NQ514_04840, NQ514_13135.
4. 10-Formyltetrahydrofolate => 5,10-Methenyltetrahydrofolate. 5,10-Methenyltetrahydrofolate + H2O <=> 10-Formyltetrahydrofolate + H+ (R01655, EC 3.5.4.9). Catalysed by methylenetetrahydrofolate dehydrogenase (NADP+) / methenyltetrahydrofolate cyclohydrolase: NQ514_13125; methenyltetrahydrofolate cyclohydrolase: NQ514_05505, NQ514_13130.
5. 5,10-Methenyltetrahydrofolate => 5,10-Methylenetetrahydrofolate. 5,10-Methylenetetrahydrofolate + NADP+ <=> 5,10-Methenyltetrahydrofolate + NADPH (R01220, EC 1.5.1.5). Catalysed by methylenetetrahydrofolate dehydrogenase (NADP+) / methenyltetrahydrofolate cyclohydrolase: NQ514_13125.
6. 5,10-Methylenetetrahydrofolate => 5-Methyltetrahydrofolate. 5-Methyltetrahydrofolate + NAD+ <=> 5,10-Methylenetetrahydrofolate + NADH + H+ (R07168, EC 1.5.1.54). Catalysed by methylenetetrahydrofolate reductase (NADH): NQ514_13115.
7. CO + 5-Methyltetrahydrofolate => Tetrahydrofolate + Acetyl-CoA. 5-Methyltetrahydrofolate + Co(I) corrinoid protein + H+ <=> Methyl-Co(III) corrinoid protein + Tetrahydrofolate (R02289, EC 2.1.1.258). Catalysed by 5-methyltetrahydrofolate corrinoid/iron sulfur protein methyltransferase: NQ514_12800, acsE (NQ514_13090). Then: Acetyl-CoA + Co(I) corrinoid protein + H+ <=> CO + Methyl-Co(III) corrinoid protein + CoA (R08433, EC 2.3.1.169). Catalysed by acetyl-CoA synthase: acsB (NQ514_13085). Alternatively: Tetrahydrofolate + Acetyl-CoA <=> 5-Methyltetrahydrofolate + CoA + CO (R10243, EC 2.1.1.258, 2.3.1.169). Catalysed by acetyl-CoA decarbonylase/synthase, CODH/ACS complex subunit delta: acsD (NQ514_13100); acetyl-CoA decarbonylase/synthase, CODH/ACS complex subunit gamma: acsC (NQ514_13095); acetyl-CoA synthase: acsB; 5-methyltetrahydrofolate corrinoid/iron sulfur protein methyltransferase: NQ514_12800, acsE.

Phosphate acetyltransferase-acetate kinase pathway, acetyl-CoA => acetate (module M00579, complete in this genome)
1. Acetyl-CoA <=> Acetyl phosphate. Acetyl-CoA + Orthophosphate <=> CoA + Acetyl phosphate (R00230, EC 2.3.1.8). Catalysed by putative phosphotransacetylase: NQ514_10955.
2. Acetyl phosphate <=> Acetate. ATP + Acetate <=> ADP + Acetyl phosphate (R00315, EC 2.7.2.1). Catalysed by acetate kinase: NQ514_06235.

Further reactions
  Acetyl-CoA => Malonyl-CoA. ATP + Acetyl-CoA + HCO3- <=> ADP + Orthophosphate + Malonyl-CoA (R00742, EC 6.4.1.2). Catalysed by acetyl-CoA carboxylase, biotin carboxylase subunit: NQ514_04795; acetyl-CoA carboxylase carboxyl transferase subunit alpha: NQ514_04805; acetyl-CoA carboxylase carboxyl transferase subunit beta: accD (NQ514_04800); acetyl-CoA carboxylase biotin carboxyl carrier protein: accB (NQ514_04785).
  Fumarate <=> (S)-Malate. (S)-Malate <=> Fumarate + H2O (R01082, EC 4.2.1.2). Catalysed by fumarate hydratase subunit alpha: NQ514_12040; fumarate hydratase subunit beta: NQ514_12035.
  Acetyl-CoA => Pyruvate. 2 Reduced ferredoxin + Acetyl-CoA + CO2 + 2 H+ <=> 2 Oxidized ferredoxin + Pyruvate + CoA (R01196, EC 1.2.7.1, 1.2.7.11). Catalysed by 2-oxoglutarate/2-oxoacid ferredoxin oxidoreductase subunit alpha: NQ514_12755; 2-oxoglutarate/2-oxoacid ferredoxin oxidoreductase subunit beta: NQ514_12750; pyruvate-ferredoxin/flavodoxin oxidoreductase: nifJ (NQ514_10950).
  Acetyl-CoA => Pyruvate. Pyruvate + CoA + Oxidized flavodoxin <=> Acetyl-CoA + CO2 + Reduced flavodoxin (R10866, EC 1.2.8.1). Catalysed by pyruvate-ferredoxin/flavodoxin oxidoreductase: nifJ.
  Pyruvate => Phosphoenolpyruvate. ATP + Pyruvate + Orthophosphate <=> AMP + Phosphoenolpyruvate + Diphosphate (R00206, EC 2.7.9.1). Catalysed by pyruvate, orthophosphate dikinase: ppdK (NQ514_10330).
  Pyruvate => Oxaloacetate. ATP + Pyruvate + HCO3- <=> ADP + Orthophosphate + Oxaloacetate (R00344, EC 6.4.1.1). Catalysed by pyruvate carboxylase: NQ514_00810.
  Succinyl-CoA => 2-Oxoglutarate. 2 Reduced ferredoxin + Succinyl-CoA + CO2 + 2 H+ <=> 2 Oxidized ferredoxin + 2-Oxoglutarate + CoA (R01197, EC 1.2.7.11, 1.2.7.3). Catalysed by 2-oxoglutarate/2-oxoacid ferredoxin oxidoreductase subunit alpha: NQ514_12755; 2-oxoglutarate/2-oxoacid ferredoxin oxidoreductase subunit beta: NQ514_12750; 2-oxoglutarate ferredoxin oxidoreductase subunit delta: NQ514_12760; 2-oxoglutarate ferredoxin oxidoreductase subunit gamma: NQ514_12745.
  Isocitrate => cis-Aconitate. Isocitrate <=> cis-Aconitate + H2O (R01900, EC 4.2.1.3). Catalysed by aconitate hydratase: NQ514_02940.
  cis-Aconitate => Citrate. Citrate <=> cis-Aconitate + H2O (R01325, EC 4.2.1.3). Catalysed by aconitate hydratase: NQ514_02940.

Modules complete in this genome
  Reductive acetyl-CoA pathway (Wood-Ljungdahl pathway) (M00377)
  Phosphate acetyltransferase-acetate kinase pathway, acetyl-CoA => acetate (M00579)
